Phytoene biosynthesis in Fusarium mundagurra

Class: Carotenoid biosynthesis. Proteins placed by automatic annotation (unreviewed entries).

Sub-pathway: all-trans-phytoene from geranylgeranyl diphosphate
Step 1 of 1: 15-cis-phytoene synthase (EC 2.5.1.32); lycopene beta-cyclase (EC 5.5.1.19). Genes: FMUND_1581 (A0A8H5Z656)
  2 (2E,6E,10E)-geranylgeranyl diphosphate = 15-cis-phytoene + 2 diphosphate [RHEA:34475]
  all-trans-lycopene = gamma-carotene [RHEA:32219]
  gamma-carotene = all-trans-beta-carotene [RHEA:32239]
